Organism: Echinococcus granulosus. Proteins placed by automatic annotation (unreviewed entries).

Sub-pathway: AMP from adenine
Step 1 of 1: adenine phosphoribosyltransferase (EC 2.4.2.7). Genes: EGR_09920 (W6U9Q5)
  AMP + diphosphate = 5-phospho-alpha-D-ribose 1-diphosphate + adenine [RHEA:16609]

Sub-pathway: AMP from adenosine
Step 1 of 1: adenosine kinase (EC 2.7.1.20). Genes: EGR_04160 (U6JIY7)
  adenosine + ATP = AMP + ADP + H(+) [RHEA:20824]

Pathway: AMP biosynthesis via salvage pathway (purine metabolism) in Echinococcus granulosus.
